EMBL GEMs Gemmobacter aquatilis DSM 3857: Nucleotides and nucleic acids
Organism: Gemmobacter aquatilis DSM 3857
6 reactions and 5 genes.
The model file names no subsystems; reactions are grouped by the subsystem or pathway that their identifiers have in BiGG, VMH, KEGG or MetaCyc, so a group may be only a fragment of its pathway.

reaction | equation | compartment | EC | gene rule | PMID
3NUCLE1: 3  nucleotidase  3  AMP | H2O + 3'-AMP => Adenosine + Phosphate | cytosol | 3.1.3.6 | WP_091301761.1 | -
3NUCLE2: 3  nucleotidase  3  UMP | H2O + 3'-UMP => Phosphate + Uridine | cytosol | 3.1.3.6 | WP_091301761.1 | -
3NUCLE3: 3  nucleotidase  3  cMP | H2O + 3'-cmp => Cytidine + Phosphate | cytosol | 3.1.3.6 | WP_091301761.1 | -
3NUCLE4: 3  nucleotidase  guanosine 3  phosphate | H2O + 3'-GMP => Guanosine + Phosphate | cytosol | 3.1.3.6 | WP_091301761.1 | -
PRFGS_1: Phosphoribosylformylglycinamidine synthase | ATP + N2-Formyl-N1-(5-phospho-D-ribosyl)glycinamide + L-Glutamine + H2O => ADP + 2-(Formamido)-N1-(5-phospho-D-ribosyl)acetamidine + L-Glutamate + 2 H+ + Phosphate | cytosol | 6.3.5.3 | WP_091297641.1 and WP_091300521.1 and WP_091300527.1 | -
URIC: Uricase | 2 H2O + O2 + Urate => Allantoin + CO2 + Hydrogen peroxide | cytosol | 1.7.3.3 | WP_091303334.1 | -